Organism: Amborella trichopoda
Source: MapMan bin assignment (PLAZA 5.0)

Genes assigned to this bin (1):
- ATR0177G044

MapMan bin: Photosynthesis > photophosphorylation > chlororespiration > NADH dehydrogenase-like (NDH) complex > assembly and maintenance > assembly factor (CRR7)
Identifier: 1.1.8.1.6.6
Parent bin: Photosynthesis > photophosphorylation > chlororespiration > NADH dehydrogenase-like (NDH) complex > assembly and maintenance
